Organism: Blautia faecicola. Proteins placed by automatic annotation (unreviewed entries).

Member: glucose-1-phosphate adenylyltransferase (EC 2.7.7.27). Genes: glgC (ETP43_14945, A0A4Q1RKP9), glgC (ETP43_15520, A0A4Q1RKZ6)
  alpha-D-glucose 1-phosphate + ATP + H(+) = ADP-alpha-D-glucose + diphosphate [RHEA:12120]
Member: starch synthase (EC 2.4.1.21). Genes: glgA (ETP43_09650, A0A4Q1RIG1)
  [(1->4)-alpha-D-glucosyl](n) + ADP-alpha-D-glucose = [(1->4)-alpha-D-glucosyl](n+1) + ADP + H(+) [RHEA:18189]
Other members. Genes: glgB (ETP43_01005, A0A4Q1REL6), glgB (ETP43_06655, A0A4Q1RH46)

Pathway: glycogen biosynthesis (glycan biosynthesis) in Blautia faecicola.
